Macrod1
Organism: Mus musculus (translated from human by orthology)
Evidence: text mining, prediction, high-throughput screens or automatic expansion of pathway diagrams; not curated as such by hand
Identifier: Q922B1
Protein name: ADP-ribose glycohydrolase MACROD1

Text-mined or predicted regulation:
Transcription factors without a cited paper, each regulates transcription of Macrod1: Ascl1, Bach1, Esrra, Gabpa, Hmgn3, Klf9, Mnt, Mycn, Nr2f1, Snai2, Srebf2, Thap1, Usf1, Zhx1, Zkscan1 [ReMap, DoRothEA confidence D]; Cebpa, Ctcf, E2f1, Egr1, Ets1, Hnf4a, Mitf, Tfap2c, Znf263 [PAZAR, DoRothEA confidence D]; Foxa1 [ENCODE-proximal, JASPAR, PAZAR, DoRothEA confidence C]; Myc [ENCODE-proximal]